Transferases: transferring aldehyde or ketonic groups (EC 2.2) in the metabolic network seed_Seed272562_1 of Clostridium acetobutylicum (strain ATCC 824 / DSM 792 / JCM 1419 / IAM 19013 / LMG 5710 / NBRC 13948 / NRRL B-527 / VKM B-1787 / 2291 / W)

- (S)-2-Aceto-2-hydroxybutanoate pyruvate-lyase (carboxylating) (rxn03194): 2-oxobutanoate + 2-(1-hydroxyethyl)thiamine diphosphate <=> thiamine diphosphate + (S)-2-ethyl-2-hydroxy-3-oxobutanoate [cytoplasm]. Genes: peg.3295 and peg.3302. EC 2.2.1.6
- Sedoheptulose-7-phosphate:D-glyceraldehyde-3-phosphate glycolaldehyde transferase (rxn01200): alpha-D-ribofuranose 5-phosphate + D-xylulose 5-phosphate <=> D-glyceraldehyde 3-phosphate + 2 H(+) + D-sedoheptulose 7-phosphate [cytoplasm]. Genes: peg.1109 or peg.1505. EC 2.2.1.1
- 2-Acetolactate pyruvate-lyase (carboxylating) (rxn02185): (2S)-2-acetolactate + thiamine diphosphate <=> 2-(1-hydroxyethyl)thiamine diphosphate + pyruvate [cytoplasm]. Genes: peg.3295 and peg.3302. EC 2.2.1.6
- D-Fructose 6-phosphate:D-glyceraldehyde-3-phosphate glycolaldehyde transferase (rxn00785): beta-D-fructose 6-phosphate + D-glyceraldehyde 3-phosphate <=> D-xylulose 5-phosphate + D-erythrose 4-phosphate [cytoplasm]. Genes: peg.1109 or peg.1505. EC 2.2.1.1
- sedoheptulose-7-phosphate:D-glyceraldehyde-3-phosphate glyceronetransferase (rxn01333): beta-D-fructose 6-phosphate + D-erythrose 4-phosphate <=> D-glyceraldehyde 3-phosphate + D-sedoheptulose 7-phosphate [cytoplasm]. Genes: peg.1504. EC 2.2.1.2
- 1-Deoxy-D-xylulose-5-phosphate pyruvate-lyase (carboxylating) (rxn03909): D-glyceraldehyde 3-phosphate + H(+) + pyruvate => CO2 + 1-deoxy-D-xylulose 5-phosphate [cytoplasm]. Genes: peg.104 or peg.2225. EC 2.2.1.7
